UMP biosynthesis via de novo pathway in Hylemonella gracilis ATCC 19624

Class: Pyrimidine metabolism. Proteins placed by automatic annotation (unreviewed entries).

Sub-pathway: (S)-dihydroorotate from bicarbonate
Step 1 of 3: carbamoyl-phosphate synthase (glutamine-hydrolyzing) (EC 6.3.5.5); glutaminase (EC 3.5.1.2). Genes: carA (HGR_12757, F3KVR4)
  hydrogencarbonate + L-glutamine + 2 ATP + H2O = carbamoyl phosphate + L-glutamate + 2 ADP + phosphate + 2 H(+) [RHEA:18633]
  L-glutamine + H2O = L-glutamate + NH4(+) [RHEA:15889]
Step 1 of 3: carbamoyl-phosphate synthase (glutamine-hydrolyzing) (EC 6.3.5.5); carbamoyl-phosphate synthase (ammonia) (EC 6.3.4.16). Genes: carB (HGR_12747, F3KVR2)
  hydrogencarbonate + L-glutamine + 2 ATP + H2O = carbamoyl phosphate + L-glutamate + 2 ADP + phosphate + 2 H(+) [RHEA:18633]
  hydrogencarbonate + NH4(+) + 2 ATP = carbamoyl phosphate + 2 ADP + phosphate + 2 H(+) [RHEA:18029]
Step 2 of 3: aspartate carbamoyltransferase (EC 2.1.3.2). Genes: pyrB (HGR_10325, F3KUD1)
  carbamoyl phosphate + L-aspartate = N-carbamoyl-L-aspartate + phosphate + H(+) [RHEA:20013]
Step 3 of 3: dihydroorotase (EC 3.5.2.3). Genes: pyrC (HGR_03017, F3KQ89)
  (S)-dihydroorotate + H2O = N-carbamoyl-L-aspartate + H(+) [RHEA:24296]

Sub-pathway: orotate from (S)-dihydroorotate (quinone route)
Step 1 of 1: dihydroorotate dehydrogenase (quinone) (EC 1.3.5.2). Genes: pyrD (HGR_12602, F3KVN3)
  (S)-dihydroorotate + a quinone = orotate + a quinol [RHEA:30187]

Sub-pathway: UMP from orotate
Step 1 of 2: orotate phosphoribosyltransferase (EC 2.4.2.10). Genes: pyrE (HGR_08459, F3KTB1)
  orotidine 5'-phosphate + diphosphate = orotate + 5-phospho-alpha-D-ribose 1-diphosphate [RHEA:10380]
Step 2 of 2: orotidine-5'-phosphate decarboxylase (EC 4.1.1.23). Genes: pyrF (HGR_16495, F3KXV4)
  orotidine 5'-phosphate + H(+) = UMP + CO2 [RHEA:11596]
